Complex: Predicted complex CLCN7-SLC38A2-VKORC1
Organism: Homo sapiens
Complex Portal accession: CPX-14002

Components:
1. CLCN7 (H(+)/Cl(-) exchange transporter 7, UniProt P51798)
2. SLC38A2 (Sodium-coupled neutral amino acid symporter 2, UniProt Q96QD8)
3. VKORC1 (Vitamin K epoxide reductase complex subunit 1, UniProt Q9BQB6)

hu.MAP: huMAP3_06124.1
Evidence: machine learning method evidence used in automatic assertion (ECO:0008004)